DTTP biosynthesis in Candidatus Arsenophonus lipoptenae

Class: Pyrimidine metabolism. Proteins placed by automatic annotation (unreviewed entries).

Member: thymidylate synthase (EC 2.1.1.45). Genes: thyA (AUT07_00389, A0A0X8CY14)
  dUMP + (6R)-5,10-methylene-5,6,7,8-tetrahydrofolate = 7,8-dihydrofolate + dTMP [RHEA:12104]
